Organism: Oryza sativa Japonica Group
Source: MapMan bin assignment (MapMan store resource 541)

Genes assigned to this bin (6):
LOC4327714, LOC4338270, LOC4334656, LOC4327715, LOC4352891, LOC4334657

MapMan bin: Cell wall organisation > cutin and suberin > cuticular lipid formation > epoxidation > epoxide hydrolase (EH)
Identifier: 21.9.1.8.2
Parent bin: Cell wall organisation > cutin and suberin > cuticular lipid formation > epoxidation
